Energy Metabolism in Stenotrophomonas koreensis DSM 17805
Subsystem of EMBL GEMs Stenotrophomonas koreensis DSM 17805, a genome-scale metabolic model of Stenotrophomonas koreensis DSM 17805. It holds 3 reactions and 2 genes.
The model file names no subsystems; reactions are grouped by the subsystem or pathway that their identifiers have in BiGG, VMH, KEGG or MetaCyc, so a group may be only a fragment of its pathway.

1. Ferredoxin NADPH linked hydrogenase
   2 H2 + NADP+ + Ferredoxin (oxidized form 4:2) <=> 3 H+ + NADPH + Ferredoxin (reduced form 4:2)  (cytosol)

2. NADH dehydrogenase
   3 H+ [cytosol] + NADH [cytosol] + Ubiquinone [cytosol] => NAD+ [cytosol] + 2 H+ [extracellular space] + Ubiquinol [cytosol]
   Genes: WP_057663875.1

3. Succinate dehydrogenase cytochrome b
   FADH2 + Ubiquinone => FAD + Ubiquinol  (cytosol)
   Genes: WP_057664515.1